Protein lipoylation via exogenous pathway in Diplocarpon coronariae

Class: Protein modification. Proteins placed by automatic annotation (unreviewed entries).

Other members. Genes: B2J93_2390 (A0A218Z0U8)
